L-homocysteine biosynthesis in Zymoseptoria brevis

Class: Amino-acid biosynthesis. Proteins placed by automatic annotation (unreviewed entries).

Sub-pathway: L-homocysteine from S-adenosyl-L-homocysteine
Step 1 of 1: adenosylhomocysteinase (EC 3.13.2.1). Genes: TI39_contig4159g00047 (A0A0F4GBL5)
  S-adenosyl-L-homocysteine + H2O = L-homocysteine + adenosine [RHEA:21708]
